Hydrogen sulfide biosynthesis in Natronogracilivirga saccharolytica

Class: Sulfur metabolism. Proteins placed by automatic annotation (unreviewed entries).

Sub-pathway: sulfite from sulfate
Step 1 of 3: sulfate adenylyltransferase (EC 2.7.7.4); adenylyl-sulfate kinase (EC 2.7.1.25). Genes: cysN (NATSA_08060, A0A8J7RKQ2)
  sulfate + ATP + H(+) = adenosine 5'-phosphosulfate + diphosphate [RHEA:18133]
  adenosine 5'-phosphosulfate + ATP = 3'-phosphoadenylyl sulfate + ADP + H(+) [RHEA:24152]
